Organism: Candidatus Bathyarchaeota archaeon, genome GCA_020344435.1 (Other_Archaea); 5 of 9 orthologous groups of one pathway present.

- NadB, Aspartate oxidase (COG0029; EC 1.4.3.16): JSW53_01575 (UCC33719.1, 522 aa)
  L-aspartate + O2 = iminosuccinate + H2O2
- NadC, Nicotinate-nucleotide pyrophosphorylase (COG0157; EC 2.4.2.19): JSW53_05320 (UCC33191.1, 289 aa)
  nicotinate beta-D-ribonucleotide + CO2 + diphosphate = quinolinate + 5-phospho-alpha-D-ribose 1-diphosphate + 2 H(+)
- PncB, Nicotinate phosphoribosyltransferase (COG1488; EC 6.3.4.21): JSW53_04975 (UCC33135.1, 261 aa)
  5-phospho-alpha-D-ribose 1-diphosphate + nicotinate + ATP + H2O = nicotinate beta-D-ribonucleotide + ADP + phosphate + diphosphate
- NadE, NAD+ synthase (COG0171; EC 6.3.1.5): JSW53_00345 (UCC33497.1, 283 aa)
  deamido-NAD(+) + NH4(+) + ATP = AMP + diphosphate + NAD(+) + H(+)
- NadR, Nicotinamide mononucleotide adenylyltransferase (COG1056; EC 2.7.7.1): JSW53_05345 (UCC33196.1, 174 aa)
  beta-nicotinamide D-ribonucleotide + ATP + H(+) = diphosphate + NAD(+)
Not found in this genome: NadA (COG0379), NadD (COG1057), PncC (COG1546), NadR3 (COG3172)

Pathway or system: NAD biosynthesis.
